Isopentenyl diphosphate biosynthesis via mevalonate pathway in Platysternon megacephalum

Class: Isoprenoid biosynthesis. Proteins placed by automatic annotation (unreviewed entries).

Sub-pathway: isopentenyl diphosphate from (R)-mevalonate
Step 1 of 3: mevalonate kinase (EC 2.7.1.36). Genes: DR999_PMT02351 (A0A4D9ETY9)
  (R)-mevalonate + ATP = (R)-5-phosphomevalonate + ADP + H(+) [RHEA:17065]
Step 2 of 3: phosphomevalonate kinase (EC 2.7.4.2). Genes: DR999_PMT20503 (A0A4D9DQD0)
  (R)-5-phosphomevalonate + ATP = (R)-5-diphosphomevalonate + ADP [RHEA:16341]
